Organism: Streptococcus canis. Proteins placed by automatic annotation (unreviewed entries).

Sub-pathway: carbamoyl phosphate from bicarbonate
Step 1 of 1: carbamoyl-phosphate synthase (glutamine-hydrolyzing) (EC 6.3.5.5). Genes: carA (FMV2238Y02_15840, A0A2D4DP72)
  hydrogencarbonate + L-glutamine + 2 ATP + H2O = carbamoyl phosphate + L-glutamate + 2 ADP + phosphate + 2 H(+) [RHEA:18633]
  L-glutamine + H2O = L-glutamate + NH4(+) [RHEA:15889]
Step 1 of 1: carbamoyl-phosphate synthase (glutamine-hydrolyzing) (EC 6.3.5.5); carbamoyl-phosphate synthase (ammonia) (EC 6.3.4.16). Genes: carB (FMV2238Y02_15830, A0A3P5Y7C2)
  hydrogencarbonate + L-glutamine + 2 ATP + H2O = carbamoyl phosphate + L-glutamate + 2 ADP + phosphate + 2 H(+) [RHEA:18633]
  hydrogencarbonate + NH4(+) + 2 ATP = carbamoyl phosphate + 2 ADP + phosphate + 2 H(+) [RHEA:18029]

Not placed at a step:
Other members. Genes: argR_3 (FMV2238Y02_14660, J9QYD4), argR_1 (FMV2238Y02_05130, A0A3P5XXE8), argR_2 (FMV2238Y02_13520, A0A3P5Y6N6)

Pathway: L-arginine biosynthesis (amino-acid biosynthesis) in Streptococcus canis.
